Creatine biosynthesis in Pan troglodytes

Class: Amine and polyamine biosynthesis. Proteins placed by automatic annotation (unreviewed entries).

Sub-pathway: creatine from L-arginine and glycine
Step 1 of 2: glycine amidinotransferase (EC 2.1.4.1). Genes: GATM (H2Q9D1)
  L-arginine + glycine = guanidinoacetate + L-ornithine [RHEA:13201]
  taurine + L-arginine = taurocyamine + L-ornithine [RHEA:75947]
  4-aminobutanoate + L-arginine = 4-guanidinobutanoate + L-ornithine [RHEA:75939]
  beta-alanine + L-arginine = 3-guanidinopropanoate + L-ornithine [RHEA:75943]
Step 2 of 2: guanidinoacetate N-methyltransferase (EC 2.1.1.2). Genes: GAMT (K7CS47)
  guanidinoacetate + S-adenosyl-L-methionine = creatine + S-adenosyl-L-homocysteine + H(+) [RHEA:10656]

Not placed at a step:
Other members. Genes: GAMT (A0ACM8R5W9)
